Organism: Zea mays Ms71
Source: MaizeGDB_E2P2_Ms71 E2P2 pathway table (computationally predicted pathway/genome database)
The source copy stores no step order; order and directions below are inferred from shared metabolites.

Reactions in order:
1. a (5Z)-alkan-5-enoyl-CoA + dioxygen => a (2E,5Z)-alka-2,5-dienoyl-CoA + hydrogen peroxide (EC 1.3.3.6)
   enzyme: acyl-CoA oxidase, encoded by Zm00035ab017600, Zm00035ab017610, Zm00035ab085730, Zm00035ab085740, Zm00035ab127150, Zm00035ab152580, Zm00035ab172580, Zm00035ab175220, Zm00035ab269980, Zm00035ab292910, Zm00035ab390060, Zm00035ab393770, Zm00035ab462510
2. a (2E,5Z)-alka-2,5-dienoyl-CoA <=> a (3E,5Z)-alka-3,5-dienoyl-CoA (EC 5.3.3.8)
   enzyme: Delta(3)-Delta(2)-enoyl-CoA isomerase, encoded by Zm00035ab123790, Zm00035ab210260, Zm00035ab245540, Zm00035ab245550, Zm00035ab296750, Zm00035ab304630, Zm00035ab351240, Zm00035ab353570
3. a (2E,4E)-2,4-dienoyl-CoA + NADPH => a (3E)-3-enoyl-CoA + NADP+ (EC 1.3.1.34)
   enzyme: 2,4-dienoyl-CoA reductase [(2E)-enoyl-CoA-producing], encoded by Zm00035ab072600, Zm00035ab447680

Genes (23): Zm00035ab017600, Zm00035ab017610, Zm00035ab085730, Zm00035ab085740, Zm00035ab127150, Zm00035ab152580, Zm00035ab172580, Zm00035ab175220, Zm00035ab269980, Zm00035ab292910, Zm00035ab390060, Zm00035ab393770, Zm00035ab462510, Zm00035ab123790, Zm00035ab210260, Zm00035ab245540, Zm00035ab245550, Zm00035ab296750, Zm00035ab304630, Zm00035ab351240, Zm00035ab353570, Zm00035ab072600, Zm00035ab447680

The pathway described above is: fatty acid beta-oxidation V (unsaturated, odd number, di-isomerase-dependent)

Identifier: PWY-6837
Pathway class: Fatty Acid Degradation
Linked pathways: a (2E)-2-enoyl-CoA -> fatty acid β-oxidation (peroxisome); a (5Z)-alkan-5-enoyl-CoA -> fatty acid β-oxidation (peroxisome)
Evidence in the reference record: computational

Summary (from the reference record of this pathway):
This is an alternative degradation route of fatty acids with cis-double bonds on odd-number carbons, for example, oleate, that was proposed after the identification of a delta3,5-delta2,4-dienoyl-CoA isomerase from yeast [PMID 10455114]. The physiological role of the yeast DCI1 however remains unclear since yeast mutants with a deletion in DCI1 showed no deficiency in utilization of oleate [PMID 10455114]. Later, this pathway was thought to be present in Arabidopsis based on the identification of the Arabidopsis DCI1 [PMID 16040662, 17434787]. No genetics data are available for the Arabidopsis DCI1 thus its physiological role in fatty acid degradation is still unclear. In this pathway, unsaturated fatty acids with cis-double bonds on odd-number carbons (i.e. a double bond on the 9th position in the case of oleate) are converted to cis-5-enoyl-CoA after two rounds of core beta oxidation cycle. Instead of continuing for another round of core beta-oxidation cycle which would yield cis-3-enoyl-CoA to enter fatty acid β-oxidation III (unsaturated, odd number), cis-5-enoyl-CoA once being oxidized to trans-2,cis-5-dienoyl-CoA exits the core beta oxidation. It is converted to trans-3,cis-5-dienoyl-CoA by delta3,delta2-enoyl-CoA isomerase. Trans-3,cis-5-dienoyl-CoA is then converted by the di-isomerase delta3,5-delta2,4-dienoyl-CoA isomerase to trans-2,trans-4-dienoyl-CoA. The latter is further converted to trans-3-enoyl-CoA by 2,4-dienoyl-CoA reductase. Finally, trans-3-enoyl-CoA is converted to trans-2-enoyl-CoA to reenter core beta oxidation for complete degradation.
